KDO(2)-lipid A biosynthesis in Gemmobacter lutimaris

Class: Glycolipid biosynthesis. Proteins placed by automatic annotation (unreviewed entries).

Other members. Genes: acpP (D2N39_16470, A0A398BJ04)
